L-rhamnose degradation in Yoonia sediminilitoris

Class: Carbohydrate degradation. Proteins placed by automatic annotation (unreviewed entries).

Sub-pathway: glycerone phosphate from L-rhamnose
Step 1 of 3: L-rhamnose isomerase (EC 5.3.1.14). Genes: rhaA (C8N45_11911, A0A2T6K6T1), rhaA (C8N45_108157, A0A2T6KDX8)
  L-rhamnopyranose = L-rhamnulose [RHEA:23160]
